Organism: Spirosoma linguale DSM 74. Proteins placed by automatic annotation (unreviewed entries).

Sub-pathway: IMP from 5-formamido-1-(5-phospho-D-ribosyl)imidazole-4-carboxamide
Step 1 of 1: IMP cyclohydrolase (EC 3.5.4.10); phosphoribosylaminoimidazolecarboxamide formyltransferase (EC 2.1.2.3). Genes: purH (Slin_5447, D2QFV1)
  IMP + H2O = 5-formamido-1-(5-phospho-D-ribosyl)imidazole-4-carboxamide [RHEA:18445]
  (6R)-10-formyltetrahydrofolate + 5-amino-1-(5-phospho-beta-D-ribosyl)imidazole-4-carboxamide = 5-formamido-1-(5-phospho-D-ribosyl)imidazole-4-carboxamide + (6S)-5,6,7,8-tetrahydrofolate [RHEA:22192]

Sub-pathway: N(1)-(5-phospho-D-ribosyl)glycinamide from 5-phospho-alpha-D-ribose 1-diphosphate
Step 2 of 2: phosphoribosylamine--glycine ligase (EC 6.3.4.13). Genes: purD (Slin_5964, D2QSZ4)
  5-phospho-beta-D-ribosylamine + glycine + ATP = N(1)-(5-phospho-beta-D-ribosyl)glycinamide + ADP + phosphate + H(+) [RHEA:17453]

Sub-pathway: N(2)-formyl-N(1)-(5-phospho-D-ribosyl)glycinamide from N(1)-(5-phospho-D-ribosyl)glycinamide (10-formyl THF route)
Step 1 of 1: phosphoribosylglycinamide formyltransferase 1 (EC 2.1.2.2). Genes: purN (Slin_4818, D2QQL5)
  N(1)-(5-phospho-beta-D-ribosyl)glycinamide + (6R)-10-formyltetrahydrofolate = N(2)-formyl-N(1)-(5-phospho-beta-D-ribosyl)glycinamide + (6S)-5,6,7,8-tetrahydrofolate + H(+) [RHEA:15053]

Sub-pathway: 5-amino-1-(5-phospho-D-ribosyl)imidazole from N(2)-formyl-N(1)-(5-phospho-D-ribosyl)glycinamide
Step 1 of 2: phosphoribosylformylglycinamidine synthase (EC 6.3.5.3). Genes: purL (Slin_2274, D2QEP3), purS (Slin_3016, D2QL80)
  N(2)-formyl-N(1)-(5-phospho-beta-D-ribosyl)glycinamide + L-glutamine + ATP + H2O = 2-formamido-N(1)-(5-O-phospho-beta-D-ribosyl)acetamidine + L-glutamate + ADP + phosphate + H(+) [RHEA:17129]
Step 1 of 2: phosphoribosylformylglycinamidine synthase (EC 6.3.5.3); glutaminase (EC 3.5.1.2). Genes: purQ (Slin_6348, D2QU25)
  N(2)-formyl-N(1)-(5-phospho-beta-D-ribosyl)glycinamide + L-glutamine + ATP + H2O = 2-formamido-N(1)-(5-O-phospho-beta-D-ribosyl)acetamidine + L-glutamate + ADP + phosphate + H(+) [RHEA:17129]
  L-glutamine + H2O = L-glutamate + NH4(+) [RHEA:15889]
Step 2 of 2: phosphoribosylformylglycinamidine cyclo-ligase (EC 6.3.3.1). Genes: Slin_6005 (D2QT35)
  2-formamido-N(1)-(5-O-phospho-beta-D-ribosyl)acetamidine + ATP = 5-amino-1-(5-phospho-beta-D-ribosyl)imidazole + ADP + phosphate + H(+) [RHEA:23032]

Sub-pathway: 5-amino-1-(5-phospho-D-ribosyl)imidazole-4-carboxylate from 5-amino-1-(5-phospho-D-ribosyl)imidazole (N5-CAIR route)
Step 1 of 2: 5-(carboxyamino)imidazole ribonucleotide synthase (EC 6.3.4.18). Genes: purK (Slin_1199, D2QL11)
  5-amino-1-(5-phospho-beta-D-ribosyl)imidazole + hydrogencarbonate + ATP = 5-carboxyamino-1-(5-phospho-D-ribosyl)imidazole + ADP + phosphate + 2 H(+) [RHEA:19317]
Step 2 of 2: 5-(carboxyamino)imidazole ribonucleotide mutase (EC 5.4.99.18). Genes: purE (Slin_5995, D2QT25)
  5-carboxyamino-1-(5-phospho-D-ribosyl)imidazole + H(+) = 5-amino-1-(5-phospho-D-ribosyl)imidazole-4-carboxylate [RHEA:13193]

Sub-pathway: 5-amino-1-(5-phospho-D-ribosyl)imidazole-4-carboxamide from 5-amino-1-(5-phospho-D-ribosyl)imidazole-4-carboxylate
Step 1 of 2: phosphoribosylaminoimidazolesuccinocarboxamide synthase (EC 6.3.2.6). Genes: purC (Slin_2670, D2QIA2)
  5-amino-1-(5-phospho-D-ribosyl)imidazole-4-carboxylate + L-aspartate + ATP = (2S)-2-[5-amino-1-(5-phospho-beta-D-ribosyl)imidazole-4-carboxamido]succinate + ADP + phosphate + 2 H(+) [RHEA:22628]
Step 2 of 2: adenylosuccinate lyase (EC 4.3.2.2). Genes: Slin_5955 (D2QSY5)
  (2S)-2-[5-amino-1-(5-phospho-beta-D-ribosyl)imidazole-4-carboxamido]succinate = 5-amino-1-(5-phospho-beta-D-ribosyl)imidazole-4-carboxamide + fumarate [RHEA:23920]
  N(6)-(1,2-dicarboxyethyl)-AMP = fumarate + AMP [RHEA:16853]

Sub-pathway: formate from 10-formyl-5,6,7,8-tetrahydrofolate
Step 1 of 1: formyltetrahydrofolate deformylase (EC 3.5.1.10). Genes: purU (Slin_5699, D2QS82)
  (6R)-10-formyltetrahydrofolate + H2O = (6S)-5,6,7,8-tetrahydrofolate + formate + H(+) [RHEA:19833]

Pathway: IMP biosynthesis via de novo pathway (purine metabolism) in Spirosoma linguale DSM 74.
